RNA biosynthesis > transcriptional regulation > transcription factor (NAC)
Solanum lycopersicum, MapMan bin assignment (MapMan store resource 539)

Identifier: 15.5.17
Parent bin: RNA biosynthesis > transcriptional regulation

Genes assigned to this bin (96):
JA2, JA2L, LOC100147720, LOC101243692, LOC101244243, LOC101244385, LOC101245226, LOC101245609, LOC101246188, LOC101247411, LOC101248635, LOC101249353, LOC101249941, LOC101250112, LOC101250453, LOC101252786, LOC101253264, LOC101253645, LOC101254272, LOC101255703, LOC101255705, LOC101257530, LOC101257935, LOC101258720, LOC101259609,
LOC101260636, LOC101261180, LOC101261342, LOC101261423, LOC101261771, LOC101263670, LOC101263872, LOC101264084, LOC101264245, LOC101264451, LOC101265124, LOC101265545, LOC101265827, LOC101265920, LOC101267143, LOC101267222, LOC101267475, LOC101267494, LOC101267943, LOC101268010, LOC101268061, LOC101268688, LOC104646647, LOC104648104, LOC104648245,
LOC108178985, LOC112941642, LOC138337952, LOC138342143, LOC138342144, NAC1, NAC2, NAC4, NACMTF3, NAM, NAM1, NAP1, NAP2, NOR, Solyc02g036430, Solyc02g061910, Solyc02g062090, Solyc02g062210, Solyc02g081270, Solyc03g059300, Solyc03g062750, Solyc03g078120, Solyc03g080090, Solyc03g097650, Solyc03g114260,
Solyc05g007550, Solyc05g021090, Solyc05g026180, Solyc05g056477, Solyc06g034340, Solyc06g069100, Solyc06g083850, Solyc07g053590, Solyc07g053680, Solyc08g006020, Solyc08g007015, Solyc08g068380, Solyc08g079120, Solyc09g010160, Solyc09g025310, Solyc10g005010, Solyc10g047060, Solyc10g079220, Solyc12g017400, Solyc12g038457, SRN1
